Protoheme biosynthesis in Jannaschia rubra

Class: Porphyrin-containing compound metabolism. Proteins placed by automatic annotation (unreviewed entries).

Sub-pathway: protoheme from protoporphyrin-IX
Step 1 of 1: protoporphyrin ferrochelatase (EC 4.98.1.1); coproporphyrin ferrochelatase (EC 4.99.1.9). Genes: hemH (JAN5088_01400, A0A0M6XNH2)
  heme b + 2 H(+) = protoporphyrin IX + Fe(2+) [RHEA:22584]
  Fe-coproporphyrin III + 2 H(+) = coproporphyrin III + Fe(2+) [RHEA:49572]
